Glycerol fermentation in Linnemannia elongata AG-77

Class: Polyol metabolism. Proteins placed by automatic annotation (unreviewed entries).

Sub-pathway: glycerone phosphate from glycerol (oxidative route)
Step 2 of 2: glycerone kinase (EC 2.7.1.29); triokinase (EC 2.7.1.28). Genes: K457DRAFT_140272 (A0A197JNB1)
  dihydroxyacetone + ATP = dihydroxyacetone phosphate + ADP + H(+) [RHEA:15773]
  D-glyceraldehyde + ATP = D-glyceraldehyde 3-phosphate + ADP + H(+) [RHEA:13941]
